# Lipoic acid metabolism - Pseudomonas cichorii
KEGG pathway pci00785
Organism: Pseudomonas cichorii (Prokaryotes > Bacteria > other Gammaproteobacteria > Pseudomonas)
Derived from the reference map by orthology, which does not show that the pathway is active here.
Only part of this genome's gene assignments is listed here.
Class: Metabolism > Metabolism of cofactors and vitamins

[Pyruvate oxidation, pyruvate => acetyl-CoA (module M00307, complete in this genome)]
1. Pyruvate + Thiamin diphosphate => 2-(alpha-Hydroxyethyl)thiamine diphosphate. Pyruvate + Thiamin diphosphate <=> 2-(alpha-Hydroxyethyl)thiamine diphosphate + CO2 (R00014, EC 1.2.4.1). Catalysed by pyruvate dehydrogenase E1 component: PCH70_05070.
2. 2-(alpha-Hydroxyethyl)thiamine diphosphate + Enzyme N6-(lipoyl)lysine <=> [Dihydrolipoyllysine-residue acetyltransferase] S-acetyldihydrolipoyllysine + Thiamin diphosphate (R03270, EC 1.2.4.1). Catalysed by pyruvate dehydrogenase E1 component: PCH70_05070.
3. [Dihydrolipoyllysine-residue acetyltransferase] S-acetyldihydrolipoyllysine => Acetyl-CoA + Enzyme N6-(dihydrolipoyl)lysine. Acetyl-CoA + Enzyme N6-(dihydrolipoyl)lysine <=> CoA + [Dihydrolipoyllysine-residue acetyltransferase] S-acetyldihydrolipoyllysine (R02569, EC 2.3.1.12). Catalysed by pyruvate dehydrogenase E2 component (dihydrolipoyllysine-residue acetyltransferase): PCH70_05050.
- Alternative to steps 1-3: Pyruvate => Acetyl-CoA. Pyruvate + CoA + NAD+ <=> Acetyl-CoA + CO2 + NADH + H+ (R00209, EC 1.2.1.104). Catalysed by pyruvate dehydrogenase E1 component: PCH70_05070; dihydrolipoyl dehydrogenase: PCH70_30700; pyruvate dehydrogenase E2 component (dihydrolipoyllysine-residue acetyltransferase): PCH70_05050.
4. Enzyme N6-(dihydrolipoyl)lysine <=> Enzyme N6-(lipoyl)lysine. Enzyme N6-(dihydrolipoyl)lysine + NAD+ <=> Enzyme N6-(lipoyl)lysine + NADH + H+ (R07618, EC 1.8.1.4). Catalysed by dihydrolipoyl dehydrogenase: PCH70_30700.

[Glycine cleavage system (module M00621, complete in this genome)]
1. Glycine + Lipoylprotein <=> [Protein]-S8-aminomethyldihydrolipoyllysine + CO2 (R03425, EC 1.4.4.2). Catalysed by glycine cleavage system P protein (glycine dehydrogenase): PCH70_10460.
2. [Protein]-S8-aminomethyldihydrolipoyllysine + Tetrahydrofolate <=> Dihydrolipoylprotein + 5,10-Methylenetetrahydrofolate + Ammonia (R04125, EC 2.1.2.10). Catalysed by glycine cleavage system T protein (aminomethyltransferase): PCH70_02660, PCH70_10450.
3. Dihydrolipoylprotein <=> Lipoylprotein. Dihydrolipoylprotein + NAD+ <=> Lipoylprotein + NADH + H+ (R03815, EC 1.8.1.4). Catalysed by dihydrolipoyl dehydrogenase: PCH70_30700.
4. From the substrate of step 2: Glycine + Tetrahydrofolate => Ammonia + 5,10-Methylenetetrahydrofolate. Glycine + Tetrahydrofolate + NAD+ <=> 5,10-Methylenetetrahydrofolate + Ammonia + CO2 + NADH + H+ (R01221, EC 1.4.1.27). Catalysed by glycine cleavage system P protein (glycine dehydrogenase): PCH70_10460; dihydrolipoyl dehydrogenase: PCH70_30700; glycine cleavage system T protein (aminomethyltransferase): PCH70_02660, PCH70_10450; glycine cleavage system H protein: PCH70_02670, PCH70_10470.

[Further reactions]
- Links Thiamin diphosphate + 3-Methyl-2-oxobutanoic acid and 2-Methyl-1-hydroxypropyl-ThPP. 3-Methyl-2-oxobutanoic acid + Thiamin diphosphate <=> 2-Methyl-1-hydroxypropyl-ThPP + CO2 (R07599, EC 1.2.4.4). Catalysed by 2-oxoisovalerate dehydrogenase E1 component subunit alpha: PCH70_09520; 2-oxoisovalerate dehydrogenase E1 component subunit beta: PCH70_09530.
- Links 2-Methyl-1-hydroxypropyl-ThPP + Enzyme N6-(lipoyl)lysine and Thiamin diphosphate + [Dihydrolipoyllysine-residue (2-methylpropanoyl)transferase] S-(2-methylpropanoyl)dihydrolipoyllysine. 2-Methyl-1-hydroxypropyl-ThPP + Enzyme N6-(lipoyl)lysine <=> [Dihydrolipoyllysine-residue (2-methylpropanoyl)transferase] S-(2-methylpropanoyl)dihydrolipoyllysine + Thiamin diphosphate (R07600, EC 1.2.4.4). Catalysed by 2-oxoisovalerate dehydrogenase E1 component subunit alpha: PCH70_09520; 2-oxoisovalerate dehydrogenase E1 component subunit beta: PCH70_09530.
- Links Thiamin diphosphate + 4-Methyl-2-oxopentanoate and 3-Methyl-1-hydroxybutyl-ThPP. 4-Methyl-2-oxopentanoate + Thiamin diphosphate <=> 3-Methyl-1-hydroxybutyl-ThPP + CO2 (R07601, EC 1.2.4.4). Catalysed by 2-oxoisovalerate dehydrogenase E1 component subunit alpha: PCH70_09520; 2-oxoisovalerate dehydrogenase E1 component subunit beta: PCH70_09530.
- Links 3-Methyl-1-hydroxybutyl-ThPP + Enzyme N6-(lipoyl)lysine and Thiamin diphosphate + [Dihydrolipoyllysine-residue (2-methylpropanoyl)transferase] S-(3-methylbutanoyl)dihydrolipoyllysine. 3-Methyl-1-hydroxybutyl-ThPP + Enzyme N6-(lipoyl)lysine <=> [Dihydrolipoyllysine-residue (2-methylpropanoyl)transferase] S-(3-methylbutanoyl)dihydrolipoyllysine + Thiamin diphosphate (R07602, EC 1.2.4.4). Catalysed by 2-oxoisovalerate dehydrogenase E1 component subunit alpha: PCH70_09520; 2-oxoisovalerate dehydrogenase E1 component subunit beta: PCH70_09530.
- Links Thiamin diphosphate + (S)-3-Methyl-2-oxopentanoic acid and 2-Methyl-1-hydroxybutyl-ThPP. (S)-3-Methyl-2-oxopentanoic acid + Thiamin diphosphate <=> 2-Methyl-1-hydroxybutyl-ThPP + CO2 (R07603, EC 1.2.4.4). Catalysed by 2-oxoisovalerate dehydrogenase E1 component subunit alpha: PCH70_09520; 2-oxoisovalerate dehydrogenase E1 component subunit beta: PCH70_09530.
- Links 2-Methyl-1-hydroxybutyl-ThPP + Enzyme N6-(lipoyl)lysine and Thiamin diphosphate + [Dihydrolipoyllysine-residue (2-methylpropanoyl)transferase] S-(2-methylbutanoyl)dihydrolipoyllysine. 2-Methyl-1-hydroxybutyl-ThPP + Enzyme N6-(lipoyl)lysine <=> [Dihydrolipoyllysine-residue (2-methylpropanoyl)transferase] S-(2-methylbutanoyl)dihydrolipoyllysine + Thiamin diphosphate (R07604, EC 1.2.4.4). Catalysed by 2-oxoisovalerate dehydrogenase E1 component subunit alpha: PCH70_09520; 2-oxoisovalerate dehydrogenase E1 component subunit beta: PCH70_09530.
- [Dihydrolipoyllysine-residue succinyltransferase] S-glutaryldihydrolipoyllysine => Enzyme N6-(dihydrolipoyl)lysine + Glutaryl-CoA. Glutaryl-CoA + Enzyme N6-(dihydrolipoyl)lysine <=> CoA + [Dihydrolipoyllysine-residue succinyltransferase] S-glutaryldihydrolipoyllysine (R02571, EC 2.3.1.61). Catalysed by 2-oxoglutarate dehydrogenase E2 component (dihydrolipoamide succinyltransferase): PCH70_30710.
- [Dihydrolipoyllysine-residue succinyltransferase] S-succinyldihydrolipoyllysine => Succinyl-CoA + Enzyme N6-(dihydrolipoyl)lysine. Succinyl-CoA + Enzyme N6-(dihydrolipoyl)lysine <=> CoA + [Dihydrolipoyllysine-residue succinyltransferase] S-succinyldihydrolipoyllysine (R02570, EC 2.3.1.61). Catalysed by 2-oxoglutarate dehydrogenase E2 component (dihydrolipoamide succinyltransferase): PCH70_30710.

[Modules complete in this genome]
- Glycine cleavage system (M00621)
- Pyruvate oxidation, pyruvate => acetyl-CoA (M00307)
